UDP-alpha-D-glucuronate biosynthesis in Sphingomonas suaedae

Class: Nucleotide-sugar biosynthesis. Proteins placed by automatic annotation (unreviewed entries).

Sub-pathway: UDP-alpha-D-glucuronate from UDP-alpha-D-glucose
Step 1 of 1: UDP-glucose 6-dehydrogenase (EC 1.1.1.22). Genes: FPZ54_16675 (A0A518RJ40)
  UDP-alpha-D-glucose + 2 NAD(+) + H2O = UDP-alpha-D-glucuronate + 2 NADH + 3 H(+) [RHEA:23596]
